L-phenylalanine biosynthesis in Cohaesibacter gelatinilyticus

Class: Amino-acid biosynthesis. Proteins placed by automatic annotation (unreviewed entries).

Sub-pathway: phenylpyruvate from prephenate
Step 1 of 1: prephenate dehydratase (EC 4.2.1.51). Genes: SAMN06265368_3843 (A0A285PHH8)
  prephenate + H(+) = 3-phenylpyruvate + CO2 + H2O [RHEA:21648]
